A KEGG organism pathway
Organism: Runella sp. SP2 (Prokaryotes > Bacteria > Bacteroidota > Runella)
Derived from the reference map by orthology, which does not show that the pathway is active here.

[Reaction sequence 1 (genes listed for only part of it)]
1. Chorismate <=> Isochorismate (R01717, EC 5.4.4.2). Catalysed by isochorismate synthase: DTQ70_14565.
2. Isochorismate => 2-Succinyl-5-enolpyruvyl-6-hydroxy-3-cyclohexene-1-carboxylate. Isochorismate + 2-Oxoglutarate <=> 2-Succinyl-5-enolpyruvyl-6-hydroxy-3-cyclohexene-1-carboxylate + CO2 (R08165, EC 2.2.1.9). Catalysed by 2-succinyl-5-enolpyruvyl-6-hydroxy-3-cyclohexene-1-carboxylate synthase: menD (DTQ70_29010).
3. 2-Succinyl-5-enolpyruvyl-6-hydroxy-3-cyclohexene-1-carboxylate => (1R,6R)-6-Hydroxy-2-succinylcyclohexa-2,4-diene-1-carboxylate. Reaction R08166. No gene is listed for this step.
4. (1R,6R)-6-Hydroxy-2-succinylcyclohexa-2,4-diene-1-carboxylate => 2-Succinylbenzoate. 2-Succinylbenzoate + H2O <=> (1R,6R)-6-Hydroxy-2-succinylcyclohexa-2,4-diene-1-carboxylate (R04031, EC 4.2.1.113). Catalysed by o-succinylbenzoate synthase: DTQ70_00780.
5. 2-Succinylbenzoate => 2-Succinylbenzoyl-CoA. ATP + 2-Succinylbenzoate + CoA <=> AMP + Diphosphate + 2-Succinylbenzoyl-CoA (R04030, EC 6.2.1.26). Catalysed by o-succinylbenzoate---CoA ligase: DTQ70_21715.
6. 2-Succinylbenzoyl-CoA <=> 1,4-Dihydroxy-2-naphthoyl-CoA. 2-Succinylbenzoyl-CoA <=> 1,4-Dihydroxy-2-naphthoyl-CoA + H2O (R07263, EC 4.1.3.36). Catalysed by naphthoate synthase: DTQ70_02270.
7. 1,4-Dihydroxy-2-naphthoyl-CoA => 1,4-Dihydroxy-2-naphthoate. 1,4-Dihydroxy-2-naphthoyl-CoA + H2O <=> 1,4-Dihydroxy-2-naphthoate + CoA (R07262, EC 3.1.2.28). Catalysed by 1,4-dihydroxy-2-naphthoyl-CoA hydrolase: DTQ70_25555.
8. 1,4-Dihydroxy-2-naphthoate + all-trans-Polyprenyl diphosphate => Demethylmenaquinol. all-trans-Polyprenyl diphosphate + 1,4-Dihydroxy-2-naphthoate <=> Demethylmenaquinol + Diphosphate + CO2 (R10757, EC 2.5.1.74). Catalysed by 1,4-dihydroxy-2-naphthoate polyprenyltransferase: DTQ70_21750.
9. Demethylmenaquinol => Menaquinol. Demethylmenaquinol + S-Adenosyl-L-methionine <=> Menaquinol + S-Adenosyl-L-homocysteine (R09736, EC 2.1.1.163). Catalysed by demethylmenaquinone methyltransferase / 2-methoxy-6-polyprenyl-1,4-benzoquinol methylase: DTQ70_23415.

[Further reactions]
2-Methoxy-6-all-trans-polyprenyl-1,4-benzoquinol => 5-Methoxy-2-methyl-3-(all-trans-polyprenyl)benzene-1,4-diol. S-Adenosyl-L-methionine + 2-Methoxy-6-all-trans-polyprenyl-1,4-benzoquinol <=> S-Adenosyl-L-homocysteine + 5-Methoxy-2-methyl-3-(all-trans-polyprenyl)benzene-1,4-diol (R09737, EC 2.1.1.201). Catalysed by demethylmenaquinone methyltransferase / 2-methoxy-6-polyprenyl-1,4-benzoquinol methylase: DTQ70_23415.
Phylloquinone => Phylloquinol. Phylloquinone + NADH + H+ <=> Phylloquinol + NAD+ (R03816, EC 1.6.5.2). Catalysed by NAD(P)H dehydrogenase (quinone): DTQ70_07960.
Menaquinone => Menaquinol. Menaquinone + H+ + NADH <=> Menaquinol + NAD+ (R02964, EC 1.6.5.2). Catalysed by NAD(P)H dehydrogenase (quinone): DTQ70_07960.
3-(4-Hydroxyphenyl)pyruvate => Homogentisate. 3-(4-Hydroxyphenyl)pyruvate + Oxygen <=> Homogentisate + CO2 (R02521, EC 1.13.11.27). Catalysed by 4-hydroxyphenylpyruvate dioxygenase: hppD (DTQ70_05495).
2-Polyprenyl-6-methoxy-1,4-benzoquinone + S-Adenosyl-L-methionine <=> 2-Polyprenyl-3-methyl-6-methoxy-1,4-benzoquinone + S-Adenosyl-L-homocysteine (R08774). Catalysed by demethylmenaquinone methyltransferase / 2-methoxy-6-polyprenyl-1,4-benzoquinol methylase: DTQ70_23415.

This pathway is Ubiquinone and other terpenoid-quinone biosynthesis - Runella sp. SP2.
KEGG pathway rup00130
Class: Metabolism > Metabolism of cofactors and vitamins
